Organism: Anoxybacillus thermarum. Proteins placed by automatic annotation (unreviewed entries).

Sub-pathway: NH(3) and pyruvate from L-alanine
Step 1 of 1: alanine dehydrogenase (EC 1.4.1.1). Genes: LH47_00441 (A0A0D0RV81)
  L-alanine + NAD(+) + H2O = pyruvate + NH4(+) + NADH + H(+) [RHEA:18405]

Pathway: L-alanine degradation via dehydrogenase pathway (amino-acid degradation) in Anoxybacillus thermarum.
